Organism: Buchananella hordeovulneris. Proteins placed by automatic annotation (unreviewed entries).

Other members. Genes: efp (BSZ40_02880, A0A1Q5PY30)

Pathway: polypeptide chain elongation (protein biosynthesis) in Buchananella hordeovulneris.
